Organism: Cardinalis cardinalis. Proteins placed by automatic annotation (unreviewed entries).

Member: purine-nucleoside phosphorylase (EC 2.4.2.1). Genes: Pnp (CARCAR_R04587, A0A7K5MJT8)
  guanosine + phosphate = alpha-D-ribose 1-phosphate + guanine [RHEA:13233]
  inosine + phosphate = alpha-D-ribose 1-phosphate + hypoxanthine [RHEA:27646]
  2'-deoxyguanosine + phosphate = 2-deoxy-alpha-D-ribose 1-phosphate + guanine [RHEA:27738]
  2'-deoxyinosine + phosphate = 2-deoxy-alpha-D-ribose 1-phosphate + hypoxanthine [RHEA:27750]

Pathway: purine nucleoside salvage (purine metabolism) in Cardinalis cardinalis.
